Organism: Yarrowia lipolytica CLIB122. Proteins placed by automatic annotation (unreviewed entries).

Sub-pathway: L-homoserine from L-aspartate
Step 2 of 3: aspartate-semialdehyde dehydrogenase (EC 1.2.1.11). Genes: YALI0_D13596g (Q6C968)
  L-aspartate 4-semialdehyde + phosphate + NADP(+) = 4-phospho-L-aspartate + NADPH + H(+) [RHEA:24284]
Step 3 of 3: homoserine dehydrogenase (EC 1.1.1.3). Genes: YALI0_D01089g (Q6CAP2)
  L-homoserine + NADP(+) = L-aspartate 4-semialdehyde + NADPH + H(+) [RHEA:15761]

Not placed at a step:
Other members. Genes: YALI0_E12683g (Q6C638)

Pathway: L-methionine biosynthesis via de novo pathway (amino-acid biosynthesis) in Yarrowia lipolytica CLIB122.
